Organism: Aminithiophilus ramosus J.5.4.2-T.3.5.2, genome GCF_018069705.1 (Synergistota); 2 of 33 orthologous groups of one pathway present.

- Rpl7Ae, Ribosomal protein L7Ae (RNA K-turn-binding protein) (COG1358): KAR29_RS07255 (WP_274372346.1, 117 aa)
- RPL40A, Ribosomal protein L40E (COG1552): KAR29_RS13115 (WP_274373441.1, 205 aa)
Not found in this genome: RPP1A (COG2058), RPL13 (COG4352), RPL14A (COG2163), RPL15A (COG1632), RPL18A (COG1727), RPL19A (COG2147), RPL20A (COG2157), RPL21A (COG2139), RPL24A (COG2075), RPL30E (COG1911), RPL31A (COG2097), Rpl32e (COG1717), RPL34A (COG2174), Rpl35A (COG2451), RPL43A (COG1997), RPL37A (COG2126), RPL39 (COG2167), RPL42A (COG1631), RPS3A (COG1890), RPS4A (COG1471), RPS6A (COG2125), RPS8A (COG2007), RPS17A (COG1383), RPS19A (COG2238), RPS24A (COG2004), RPS25 (COG4901), RPS26B (COG4830), RPS27ae (COG1998), RPS27A (COG2051), RPS28A (COG2053), RPS30 (COG4919)

Pathway or system: Archaeal ribosomal proteins.
